TUB: predicted functional interactions
Reactome functional interaction network. Organism: Homo sapiens.

- TUB has a predicted functional interaction (classifier score) with TULP3 (0.93).